Photosynthesis > photophosphorylation > ATP synthase complex > membrane CF0 subcomplex
Panicum hallii, MapMan bin assignment (PLAZA 5.0)

Identifier: 1.1.9.1
Parent bin: Photosynthesis > photophosphorylation > ATP synthase complex
Child terms with annotated genes: Photosynthesis > photophosphorylation > ATP synthase complex > membrane CF0 subcomplex > subunit a (1); Photosynthesis > photophosphorylation > ATP synthase complex > membrane CF0 subcomplex > subunit b (1); Photosynthesis > photophosphorylation > ATP synthase complex > membrane CF0 subcomplex > subunit b_ (1); Photosynthesis > photophosphorylation > ATP synthase complex > membrane CF0 subcomplex > subunit c (2)

Photosynthesis > photophosphorylation > ATP synthase complex > membrane CF0 subcomplex > subunit a (1):
Pahal.8G093100

Photosynthesis > photophosphorylation > ATP synthase complex > membrane CF0 subcomplex > subunit b (1):
Pahal.3G359300

Photosynthesis > photophosphorylation > ATP synthase complex > membrane CF0 subcomplex > subunit b_ (1):
- Pahal.9G511500

Photosynthesis > photophosphorylation > ATP synthase complex > membrane CF0 subcomplex > subunit c (2):
Pahal.4G102000, Pahal.8G135800
